Riemerella anatipestifer RCAD0133

Carbohydrate-active enzymes of this genome, by CAZy family (locus or protein name [GenBank protein]).
Taxonomy ID: 34085
Lineage: cellular organisms; Bacteria; Pseudomonadati; FCB group; Bacteroidota/Chlorobiota group; Bacteroidota; Flavobacteriia; Flavobacteriales; Weeksellaceae; Riemerella
Glycoside Hydrolases (GH) in 7 proteins; GlycosylTransferases (GT) in 38 proteins; Carbohydrate Esterases (CE) in 2 proteins; Carbohydrate-Binding Modules (CBM) in 2 proteins

GH3
  AWB57_03325 [AZZ59756.1]
GH25
  AWB57_05975 [AZZ59777.1]
GH37
  AWB57_04105 (fragment) [AZZ58285.1]
GH73
  AWB57_06965 [AZZ59787.1]
GH73+CBM50
  AWB57_02110 [AZZ57929.1]
GH97
  AWB57_11190 [AZZ59536.1]
GH171
  AWB57_10420 [AZZ59398.1]
GT2
  AWB57_06870 [AZZ58776.1]
  AWB57_02865 [AZZ58070.1]
  AWB57_00750 [AZZ57686.1]
  AWB57_06615 [AZZ58730.1]
  AWB57_04905 [AZZ58431.1]
  AWB57_04945 [AZZ58439.1]
  AWB57_01690 [AZZ57854.1]
  AWB57_03295 [AZZ58146.1]
  AWB57_05795 [AZZ58583.1]
  AWB57_05780 (fragment) [AZZ58580.1]
  AWB57_00680 [AZZ57673.1]
  AWB57_00720 [AZZ57681.1]
  AWB57_05785 (fragment) [AZZ58581.1]
  AWB57_06665 [AZZ58740.1]
  AWB57_01785 [AZZ57872.1]
  AWB57_08590 [AZZ59075.1]
  AWB57_09655 [AZZ59267.1]
  AWB57_09640 [AZZ59806.1]
GT4
  AWB57_08295 [AZZ59025.1]
  AWB57_00760 [AZZ57688.1]
  AWB57_05790 [AZZ58582.1]
  AWB57_06900 (fragment) [AZZ58782.1]
  AWB57_05765 [AZZ58577.1]
  AWB57_04935 [AZZ58437.1]
  AWB57_05800 [AZZ58584.1]
  AWB57_09675 [AZZ59271.1]
  AWB57_11710 [AZZ59625.1]
GT5
  AWB57_02540 (fragment) [AZZ58006.1]
GT19
  AWB57_09780 [AZZ59290.1]
GT28
  AWB57_07700 (MurG) [AZZ58920.1]
GT30
  AWB57_09285 [AZZ59199.1]
GT51
  AWB57_06820 [AZZ58769.1]
  AWB57_11255 [AZZ59544.1]
GT119
  AWB57_09260 [AZZ59195.1]
  AWB57_07695 [AZZ58919.1]
GT122
  AWB57_06660 [AZZ58739.1]
GTnc
  AWB57_10745 [AZZ59455.1]
  AWB57_09660 [AZZ59268.1]
CE11
  AWB57_04340 [AZZ58324.1]
CE14
  AWB57_08635 (Bshb1) [AZZ59084.1]
CBM50+CBM50+CBM50
  AWB57_08130 [AZZ58995.1]